FAD biosynthesis in Mucilaginibacter ginkgonis

Class: Cofactor biosynthesis. Proteins placed by automatic annotation (unreviewed entries).

Sub-pathway: FAD from FMN
Step 1 of 1: FAD synthase (EC 2.7.7.2); riboflavin kinase (EC 2.7.1.26). Genes: GO620_008935 (A0A6I4I537)
  FMN + ATP + H(+) = FAD + diphosphate [RHEA:17237]
  riboflavin + ATP = FMN + ADP + H(+) [RHEA:14357]
